Glycolysis / Gluconeogenesis in Zimmermannella faecalis ATCC 13722 B187
Subsystem of EMBL GEMs Zimmermannella faecalis ATCC 13722 B187, a genome-scale metabolic model of Zimmermannella faecalis ATCC 13722 B187. It holds 21 reactions and 29 genes.
The model file names no subsystems; reactions are grouped by the subsystem or pathway that their identifiers have in BiGG, VMH, KEGG or MetaCyc, so a group may be only a fragment of its pathway.

1. Alcohol dehydrogenase (ethanol, NADP) (ALCD2y), EC 1.1.1.1, 1.1.1.184, 1.1.1.2
   Ethanol + NADP+ <-> Acetaldehyde + H+ + NADPH  (cytosol)
   Genes: WP_019618204.1 or WP_019618529.1

2. Enolase (ENO), EC 4.2.1.11
   D-Glycerate 2-phosphate <-> H2O + Phosphoenolpyruvate  (cytosol)
   Genes: WP_019619493.1

3. Pyruvate kinase (PYK), EC 2.7.1.40
   ADP + H+ + Phosphoenolpyruvate -> ATP + Pyruvate  (cytosol)
   Genes: WP_019617525.1

4. Glucose 6 phosphate isomerase (G6PI3), EC 5.3.1.9
   Beta D glucose 6 phosphate <-> D-Fructose 6-phosphate  (cytosol)
   Genes: WP_019617558.1

5. Fructose 6-phosphate aldolase (F6PA), EC 4.1.2
   D-Fructose 6-phosphate <-> Dihydroxyacetone + Glyceraldehyde 3-phosphate  (cytosol)

6. Fructose-bisphosphate aldolase (FBA), EC 4.1.2.13
   D-Fructose 1,6-bisphosphate <-> Dihydroxyacetone phosphate + Glyceraldehyde 3-phosphate  (cytosol)
   Genes: WP_019619468.1 or WP_019619622.1

7. Triose-phosphate isomerase (TPI), EC 5.3.1.1
   Dihydroxyacetone phosphate <-> Glyceraldehyde 3-phosphate  (cytosol)
   Genes: WP_019617552.1 or WP_019619623.1 or WP_026339570.1

8. Glyceraldehyde-3-phosphate dehydrogenase (GAPD), EC 1.2.1.59
   Glyceraldehyde 3-phosphate + NAD+ + Phosphate <-> 3-Phospho-D-glyceroyl phosphate + H+ + NADH  (cytosol)
   Genes: WP_019617300.1 or WP_083919499.1

9. Phosphoglycerate kinase (PGK), EC 2.7.2.3
   3-Phospho-D-glycerate + ATP <-> 3-Phospho-D-glyceroyl phosphate + ADP  (cytosol)
   Genes: WP_019617552.1

10. Phosphofructokinase (PFK), EC 2.7.1.11
   ATP + D-Fructose 6-phosphate -> ADP + D-Fructose 1,6-bisphosphate + H+  (cytosol)
   Genes: WP_019618216.1

11. Fructose-bisphosphatase (FBP), EC 3.1.3.11
   D-Fructose 1,6-bisphosphate + H2O -> D-Fructose 6-phosphate + Phosphate  (cytosol)
   Genes: WP_019617779.1 or WP_051082908.1

12. Glucose-6-phosphate isomerase (PGI), EC 5.3.1.9
   D-Glucose 6-phosphate <-> D-Fructose 6-phosphate  (cytosol)
   Genes: WP_019617558.1

13. PEPCK re (PEPCK_re), EC 4.1.1.32
   GTP + Oxaloacetate -> CO2 + GDP + Phosphoenolpyruvate  (cytosol)
   Genes: WP_019618496.1

14. Phosphoglycerate mutase (PGM), EC 5.4.2.12
   D-Glycerate 2-phosphate <-> 3-Phospho-D-glycerate  (cytosol)
   Genes: WP_019618933.1 or WP_019619295.1 or WP_019619816.1 or WP_083919527.1

15. Glucose-6-phosphate phosphatase (G6PP), EC 3.1.3.9
   D-Glucose 6-phosphate + H2O -> D-Glucose + Phosphate  (cytosol)
   Genes: WP_083919626.1

16. Hexokinase (D-glucose:ATP) (HEX1), EC 2.7.1.2
   ATP + D-Glucose -> ADP + D-Glucose 6-phosphate + H+  (cytosol)
   Genes: WP_019618636.1 or WP_019618763.1 or WP_083919578.1

17. 1,4-alpha-glucan branching enzyme (glycogen -> bglycogen) (GLBRAN2), EC 2.4.1.18
   Glycogen -> Branching glycogen  (cytosol)
   Genes: WP_019619247.1

18. Glycogen debranching enzyme (bglycogen -> glycogen) (GLDBRAN2), EC 2.4.1.18
   Branching glycogen -> Glycogen  (cytosol)
   Genes: WP_040905508.1

19. Glycogen phosphorylase (GLCP)
   Glycogen + Phosphate -> D-Glucose 1-phosphate  (cytosol)
   Genes: WP_019617661.1 or WP_019619247.1

20. Glucose-1-phosphate adenylyltransferase (GLGC), EC 2.7.7.27
   ATP + D-Glucose 1-phosphate + H+ -> ADPglucose + Diphosphate  (cytosol)
   Genes: WP_019618896.1 or WP_026339575.1

21. Glycogen synthase (ADPGlc) (GLCS1), EC 2.4.1.21
   ADPglucose -> ADP + Glycogen + H+  (cytosol)